D-Amino acid metabolism - Deinococcus ficus
KEGG pathway dfc00470
Organism: Deinococcus ficus (Prokaryotes > Bacteria > Deinococcota > Deinococcus)
The steps and any description are KEGG's general ones. This genome's genes are matched to them by orthology.
Class: Metabolism > Metabolism of other amino acids

[Hydroxyproline degradation, trans-4-hydroxy-L-proline => 2-oxoglutarate (module M00948, complete in this genome)]
(1) Hydroxyproline <=> cis-4-Hydroxy-D-proline (R03296, EC 5.1.1.8). Catalysed by 4-hydroxyproline epimerase: DFI_14735.
(2) cis-4-Hydroxy-D-proline => 1-Pyrroline-4-hydroxy-2-carboxylate. cis-4-Hydroxy-D-proline + Acceptor <=> 1-Pyrroline-4-hydroxy-2-carboxylate + Reduced acceptor (R11428, EC 1.5.99.-). Catalysed by D-hydroxyproline dehydrogenase subunit beta: DFI_14740; D-hydroxyproline dehydrogenase subunit alpha: DFI_14750; D-hydroxyproline dehydrogenase subunit gamma: DFI_14745.
(3) 1-Pyrroline-4-hydroxy-2-carboxylate => 2,5-Dioxopentanoate. 1-Pyrroline-4-hydroxy-2-carboxylate + H2O <=> 2,5-Dioxopentanoate + Ammonia (R02280, EC 3.5.4.22). Catalysed by 1-pyrroline-4-hydroxy-2-carboxylate deaminase: DFI_14755.
(4) 2,5-Dioxopentanoate => 2-Oxoglutarate. 2,5-Dioxopentanoate + NADP+ + H2O <=> 2-Oxoglutarate + NADPH + H+ (R00264, EC 1.2.1.26). Catalysed by 2,5-dioxopentanoate dehydrogenase: DFI_14760.

[Further reactions]
* L-Alanine <=> D-Alanine (R00401, EC 5.1.1.1). Catalysed by alanine racemase: DFI_06480.
* D-Alanine => D-Alanyl-D-alanine. ATP + 2 D-Alanine <=> ADP + Orthophosphate + D-Alanyl-D-alanine (R01150, EC 6.3.2.4). Catalysed by D-alanine-D-alanine ligase: DFI_03390.
* D-Glutamine => D-Glutamate. D-Glutamine + H2O <=> D-Glutamate + Ammonia (R01579, EC 3.5.1.2). Catalysed by phosphoribosylformylglycinamidine synthase subunit PurQ / glutaminase: DFI_00830.
* D-Glutamate => UDP-N-acetylmuramoyl-L-alanyl-D-glutamate. ATP + UDP-N-acetylmuramoyl-L-alanine + D-Glutamate <=> ADP + Orthophosphate + UDP-N-acetylmuramoyl-L-alanyl-D-glutamate (R02783, EC 6.3.2.9). Catalysed by UDP-N-acetylmuramoylalanine--D-glutamate ligase: DFI_03785.
* N-Acetyl-D-glutamate <=> N-Acetyl-L-glutamate (R13097, EC 5.1.1.25). Catalysed by L-Ala-D/L-Glu epimerase / N-acetyl-D-glutamate racemase: DFI_06830, DFI_08055.
* L-Glutamate <=> D-Glutamate (R00260, EC 5.1.1.3). Catalysed by glutamate racemase: DFI_01870.
* meso-2,6-Diaminoheptanedioate => L-Lysine. meso-2,6-Diaminoheptanedioate <=> L-Lysine + CO2 (R00451, EC 4.1.1.20). Catalysed by diaminopimelate decarboxylase: DFI_04265.

[Modules complete in this genome]
* Hydroxyproline degradation, trans-4-hydroxy-L-proline => 2-oxoglutarate (M00948)
